Glycolate biosynthesis in Paracoccus onubensis

Class: Organic acid metabolism. Proteins placed by automatic annotation (unreviewed entries).

Sub-pathway: glycolate from 2-phosphoglycolate
Step 1 of 1: phosphoglycolate phosphatase (EC 3.1.3.18). Genes: gph (D3P04_15500, A0A418SS43)
  2-phosphoglycolate + H2O = glycolate + phosphate [RHEA:14369]
